Organism: Lacibacter cauensis. Proteins placed by automatic annotation (unreviewed entries).

Sub-pathway: 2-amino-4-hydroxy-6-hydroxymethyl-7,8-dihydropteridine diphosphate from 7,8-dihydroneopterin triphosphate
Step 3 of 4: dihydroneopterin aldolase (EC 4.1.2.25). Genes: IQ13_0342 (A0A562SV69)
  7,8-dihydroneopterin = 6-hydroxymethyl-7,8-dihydropterin + glycolaldehyde [RHEA:10540]

Sub-pathway: 5,6,7,8-tetrahydrofolate from 7,8-dihydrofolate
Step 1 of 1: dihydrofolate reductase (EC 1.5.1.3). Genes: IQ13_2838 (A0A562SFW5)
  (6S)-5,6,7,8-tetrahydrofolate + NADP(+) = 7,8-dihydrofolate + NADPH + H(+) [RHEA:15009]

Not placed at a step:
Other members. Genes: IQ13_2898 (A0A562SHD7)

Pathway: tetrahydrofolate biosynthesis (cofactor biosynthesis) in Lacibacter cauensis.
